Lanosterol biosynthesis in Geotrichum candidum

Class: Terpene metabolism. Proteins placed by automatic annotation (unreviewed entries).

Sub-pathway: lanosterol from farnesyl diphosphate
Step 2 of 3: squalene monooxygenase (EC 1.14.14.17). Genes: BN980_GECA08s00169g (A0A0J9XB44)
  squalene + reduced [NADPH--hemoprotein reductase] + O2 = (S)-2,3-epoxysqualene + oxidized [NADPH--hemoprotein reductase] + H2O + H(+) [RHEA:25282]
